Protein homeostasis > proteolysis > metallopeptidase activities > FtsH endopeptidase activities > FtsH plastidial protease complexes > component FtsH1/2/5/6/8
Amborella trichopoda, MapMan bin assignment (PLAZA 5.0)

Identifier: 19.4.5.8.2.1
Parent bin: Protein homeostasis > proteolysis > metallopeptidase activities > FtsH endopeptidase activities > FtsH plastidial protease complexes

Genes assigned to this bin (2):
- ATR0317G110
- ATR0661G126
